# D-Amino acid metabolism - Borreliella yangtzensis
KEGG pathway byn00470
Organism: Borreliella yangtzensis (Prokaryotes > Bacteria > Spirochaetota > Borreliella)
Genes are placed on KEGG's reference pathway by orthology. The organism may not use every step.
Class: Metabolism > Metabolism of other amino acids

Reactions
* L-Alanine <=> D-Alanine (R00401, EC 5.1.1.1). Catalysed by alanine racemase: alr (QIA34_01340).
* D-Alanine => D-Alanyl-D-alanine. ATP + 2 D-Alanine <=> ADP + Orthophosphate + D-Alanyl-D-alanine (R01150, EC 6.3.2.4). Catalysed by D-alanine-D-alanine ligase: QIA34_01535.
* D-Glutamate => UDP-N-acetylmuramoyl-L-alanyl-D-glutamate. ATP + UDP-N-acetylmuramoyl-L-alanine + D-Glutamate <=> ADP + Orthophosphate + UDP-N-acetylmuramoyl-L-alanyl-D-glutamate (R02783, EC 6.3.2.9). Catalysed by UDP-N-acetylmuramoylalanine--D-glutamate ligase: murD (QIA34_03475).
* L-Glutamate <=> D-Glutamate (R00260, EC 5.1.1.3). Catalysed by glutamate racemase: murI (QIA34_01055).
